7,8-dihydroneopterin triphosphate biosynthesis in Bacillus mesophilus

Class: Cofactor biosynthesis. Proteins placed by automatic annotation (unreviewed entries).

Sub-pathway: 7,8-dihydroneopterin triphosphate from GTP
Step 1 of 1: GTP cyclohydrolase I (EC 3.5.4.16). Genes: folE (G4D63_05710, A0A6M0Q4S2)
  GTP + H2O = 7,8-dihydroneopterin 3'-triphosphate + formate + H(+) [RHEA:17473]
